AGORA2 Propionibacterium avidum ATCC 25577: Folate metabolism
Organism: Propionibacterium avidum ATCC 25577
30 reactions and 32 genes.
Reactions are grouped by the subsystem they have in other AGORA2 strains.

1. 4-amino-4-deoxychorismate synthase (ADCS), EC 2.6.1.85
   chorismate + L-glutamine → 4-amino-4-deoxychorismate + L-glutamate  (cytoplasm)
   Genes: 997355.3.586_21_22.peg or 997355.3.586_21_22.peg

2. 4-aminobenzoate synthase (ADCL), EC 4.1.3.38
   4-amino-4-deoxychorismate → 4-Aminobenzoate + proton + Pyruvate  (cytoplasm)
   Genes: 997355.3.929.peg

3. dihydropteroate synthase (DHPS), EC 2.5.1.15
   2-Amino-4-hydroxy-6-hydroxymethyl-7,8-dihydropteridine + 4-Aminobenzoate → Dihydropteroate + Water  (cytoplasm)
   Genes: HMPREF9153_RS06435 or WP_023033304.1 or WP_036979743.1

4. dihydrofolate synthase (DHFS), EC 6.3.2.12
   ATP + Dihydropteroate + L-glutamate → ADP + 7,8-Dihydrofolate + proton + hydrogenphosphate  (cytoplasm)
   Genes: 997355.3.2078_11_19.peg

5. dihydrofolate reductase (DHFOR2), EC 1.5.1.3
   7,8-Dihydrofolate + Nicotinamide adenine dinucleotide phosphate ⇌ Folate + Nicotinamide adenine dinucleotide phosphate - reduced  (cytoplasm)
   Genes: HMPREF9153_RS01340

6. Dihydrofolate Reductase (DHFR), EC 1.5.1.3
   7,8-Dihydrofolate + proton + Nicotinamide adenine dinucleotide phosphate - reduced ⇌ Nicotinamide adenine dinucleotide phosphate + 5,6,7,8-Tetrahydrofolate  (cytoplasm)
   Genes: 997355.3.274_12.peg

7. 5-Formyltetrahydrofolate:L-glutamate N-formiminotransferase (5MTHFGLUNFT)
   5-formyltetrahydrofolate(2-) + L-glutamate ⇌ proton + N-Formyl-L-glutamate + 5,6,7,8-Tetrahydrofolate  (cytoplasm)
   Genes: WP_004811293.1 or HMPREF9153_RS08505

8. TetrahydrofolateL-glutamate gamma-ligase (ADP-forming) (FPGS_tm), EC 6.3.2.17
   ATP + L-glutamate + 5,6,7,8-Tetrahydrofolate → ADP + proton + hydrogenphosphate + Tetrahydrofolyl-[Glu](2)  (cytoplasm)
   Genes: 997355.3.2078_11_19.peg

9. Formate-Tetrahydrofolate Ligase (FTHFL), EC 6.3.2.17
   ATP + Formate + 5,6,7,8-Tetrahydrofolate → 10-Formyltetrahydrofolate + ADP + hydrogenphosphate  (cytoplasm)
   Genes: HMPREF9153_RS05245 or WP_015583517.1

10. Folylpolyglutamate Synthetase (10Fthf) (FPGS7), EC 6.3.2.17
   10-Formyltetrahydrofolate + ATP + 4 L-glutamate → 10-formyltetrahydrofolate-[Glu](5) + ADP + 3 Water + proton + hydrogenphosphate  (cytoplasm)
   Genes: HMPREF9153_RS10190 and HMPREF9153_RS10190

11. formyltetrahydrofolate deformylase (FTHFD), EC 3.5.1.10
   10-Formyltetrahydrofolate + Water → Formate + proton + 5,6,7,8-Tetrahydrofolate  (cytoplasm)
   Genes: WP_004808912.1 or HMPREF9153_RS01675

12. Glutamate formiminotransferase (EC 2.1.2.5) @ Glutamate formyltransferase (GLUFORT)
   5-Formiminotetrahydrofolate + L-glutamate ⇌ N-Formimidoyl-L-glutamate + proton + 5,6,7,8-Tetrahydrofolate  (cytoplasm)
   Genes: HMPREF9153_RS08505 or WP_004811293.1

13. Glycine Cleavage System (GLYCL), EC 2.1.2.10
   Glycine + Nicotinamide adenine dinucleotide + 5,6,7,8-Tetrahydrofolate → Carbon dioxide + 5,10-Methylenetetrahydrofolate + Nicotinamide adenine dinucleotide - reduced + Ammonium  (cytoplasm)
   Genes: WP_015582231.1 or HMPREF9153_RS01720

14. methylenetetrahydrofolate reductase NADPH2 (METFR), EC 1.5.1.20
   5-Methyltetrahydrofolate + Nicotinamide adenine dinucleotide phosphate ⇌ 2 proton + 5,10-Methylenetetrahydrofolate + Nicotinamide adenine dinucleotide phosphate - reduced  (cytoplasm)
   Genes: HMPREF9153_RS10565

15. Methylenetetrahydrofolate Dehydrogenase (NADP) (MTHFD), EC 1.5.1.5
   5,10-Methylenetetrahydrofolate + Nicotinamide adenine dinucleotide phosphate ⇌ 5,10-Methenyltetrahydrofolate + Nicotinamide adenine dinucleotide phosphate - reduced  (cytoplasm)
   Genes: HMPREF9153_RS01695 and HMPREF9153_RS01695

16. aminomethyltransferase (FOMETR)
   5-formyltetrahydrofolate(2-) + proton ⇌ Water + 5,10-Methenyltetrahydrofolate  (cytoplasm)
   Genes: WP_015582231.1 or HMPREF9153_RS01720

17. Methenyltetrahydrofolate Cyclohydrolase (MTHFC), EC 3.5.4.9
   Water + 5,10-Methenyltetrahydrofolate ⇌ 10-Formyltetrahydrofolate + proton  (cytoplasm)
   Genes: WP_015583517.1 or HMPREF9153_RS05245 or (HMPREF9153_RS01695 and HMPREF9153_RS01695)

18. rxn03005 (THFHL)
   N2-Formyl-N1-(5-phospho-D-ribosyl)glycinamide + 2 proton + 5,6,7,8-Tetrahydrofolate ⇌ N1-(5-Phospho-D-ribosyl)glycinamide + Water + 5,10-Methenyltetrahydrofolate  (cytoplasm)
   Genes: WP_015582231.1 or HMPREF9153_RS01720

19. dihydropteroate synthase (FOLD3), EC 2.5.1.15
   2-Amino-4-hydroxy-6-hydroxymethyl-7,8-dihydropteridine diphosphate + 4-Aminobenzoate → Dihydropteroate + Diphosphate  (cytoplasm)
   Genes: 997355.3.1314.peg

20. alkaline phosphatase (Dihydroneopterin) (AKP1), EC 3.1.3.1
   7,8-dihydroneopterin 3-triphosphate(4-) + 3 Water → Dihydroneopterin + 2 proton + 3 hydrogenphosphate  (cytoplasm)
   Genes: WP_036902406.1 or WP_004810172.1 or WP_004810269.1 or WP_004810941.1 or WP_004810014.1

21. dihydroneopterin aldolase (DHNPA), EC 4.1.2.25
   Dihydroneopterin → 2-Amino-4-hydroxy-6-hydroxymethyl-7,8-dihydropteridine + glycolaldehyde  (cytoplasm)
   Genes: 997355.3.1315_7.peg

22. 2-amino-4-hydroxy-6-hydroxymethyldihydropteridine diphosphokinase (HPPK), EC 2.7.6.3
   2-Amino-4-hydroxy-6-hydroxymethyl-7,8-dihydropteridine + ATP → 2-Amino-4-hydroxy-6-hydroxymethyl-7,8-dihydropteridine diphosphate + AMP + proton  (cytoplasm)
   Genes: 997355.3.1316.peg

23. Meso-diaminopimelate D-dehydrogenase (DAPMDH), EC 1.4.1.16
   meso-2,6-Diaminoheptanedioate + Water + Nicotinamide adenine dinucleotide phosphate ⇌ proton + L-2-Amino-6-oxopimelate + Nicotinamide adenine dinucleotide phosphate - reduced + Ammonium  (cytoplasm)
   Genes: 997355.3.1663.peg

24. Dihydroneopterin triphosphate pyrophosphatase (DNTPPA), EC 3.6.1.-
   7,8-dihydroneopterin 3-triphosphate(4-) + Water → Dihydroneopterin monophosphate + proton + Diphosphate  (cytoplasm)

25. Dihydroneopterin monophosphate dephosphorylase (DNMPPA), EC 3.6.1.-
   Dihydroneopterin monophosphate + Water → Dihydroneopterin + hydrogenphosphate  (cytoplasm)

26. 5-Formethyltetrahydrofolate Cyclo-Ligase (FTHFCL), EC 6.3.3.2
   5-formyltetrahydrofolate(2-) + ATP → ADP + 5,10-Methenyltetrahydrofolate + hydrogenphosphate  (cytoplasm)
   Genes: WP_036902266.1 or HMPREF9153_RS07340 or HMPREF9153_RS04220

27. GTP 7, 8-8, 9-Dihydrolase (r0120), EC 3.5.4.16
   GTP + Water → Formamidopyrimidine nucleoside triphosphate  (cytoplasm)
   Genes: HMPREF9153_RS06400

28. Formamidopyrimidine Nucleoside Triphosphate 7, 8-8, 9-Dihydrolase (r0775), EC 3.5.4.16
   Formamidopyrimidine nucleoside triphosphate + Water → 2,5-Diaminopyrimidine nucleoside triphosphate + Formate + proton  (cytoplasm)
   Genes: HMPREF9153_RS06400

29. GTP 7, 8-8, 9-Dihydrolase (r0777), EC 3.5.4.16
   2,5-Diaminopyrimidine nucleoside triphosphate → 2,5-Diamino-6-(5-triphosphoryl-3,4-trihydroxy-2-oxopentyl)- amino-4-oxopyrimidine  (cytoplasm)
   Genes: HMPREF9153_RS06400

30. 2-Amino-4-Hydroxy-6- (Erythro-1, 2, 3-Trihydroxypropyl) Dihydropteridine Triphosphate 7, 8-8, 9-Dihydrolase (r0708), EC 3.5.4.16
   7,8-dihydroneopterin 3-triphosphate(4-) + Water → 2,5-Diamino-6-(5-triphosphoryl-3,4-trihydroxy-2-oxopentyl)- amino-4-oxopyrimidine  (cytoplasm)
   Genes: HMPREF9153_RS06400